Organism: Marinomonas aquimarina. Proteins placed by automatic annotation (unreviewed entries).

Sub-pathway: AMP from IMP
Step 1 of 2: adenylosuccinate synthase (EC 6.3.4.4). Genes: purA (MAQ5080_02470, A0A1A8TJR4)
  IMP + L-aspartate + GTP = N(6)-(1,2-dicarboxyethyl)-AMP + GDP + phosphate + 2 H(+) [RHEA:15753]
Step 2 of 2: adenylosuccinate lyase (EC 4.3.2.2). Genes: purB (MAQ5080_00644, A0A1A8T3U6)
  N(6)-(1,2-dicarboxyethyl)-AMP = fumarate + AMP [RHEA:16853]
  (2S)-2-[5-amino-1-(5-phospho-beta-D-ribosyl)imidazole-4-carboxamido]succinate = 5-amino-1-(5-phospho-beta-D-ribosyl)imidazole-4-carboxamide + fumarate [RHEA:23920]

Pathway: AMP biosynthesis via de novo pathway (purine metabolism) in Marinomonas aquimarina.
